EMBL GEMs Caulobacter segnis ATCC 21756: Valine, leucine, and isoleucine metabolism
Organism: Caulobacter segnis ATCC 21756
17 reactions and 16 genes.
The model file names no subsystems; reactions are grouped by the subsystem or pathway that their identifiers have in BiGG, VMH, KEGG or MetaCyc, so a group may be only a fragment of its pathway.

1. Acetolactate synthase, EC 2.2.1.6
   H+ + 2 Pyruvate => (S)-2-Acetolactate + CO2  (cytosol)
   Genes: ilvN and B7G68_RS06795

2. Ketol-acid reductoisomerase (2,3-dihydroxy-3-methylbutanoate), EC 1.1.1.86
   (R)-2,3-Dihydroxy-3-methylbutanoate + NADP+ <=> (S)-2-Acetolactate + H+ + NADPH  (cytosol)
   Genes: WP_013078463.1

3. Dihydroxy-acid dehydratase (2,3-dihydroxy-3-methylbutanoate), EC 4.2.1.9
   (R)-2,3-Dihydroxy-3-methylbutanoate => 3-Methyl-2-oxobutanoate + H2O  (cytosol)
   Genes: B7G68_RS01030 or ilvD or B7G68_RS09740 or B7G68_RS10315 or xylD

4. 2-isopropylmalate synthase, EC 2.3.3.13
   3-Methyl-2-oxobutanoate + Acetyl-CoA + H2O => 3-Carboxy-3-hydroxy-4-methylpentanoate + CoA + H+  (cytosol)
   Genes: B7G68_RS07505

5. 2-isopropylmalate hydratase, EC 4.2.1.33
   2-Isopropylmaleate + H2O <=> 3-Carboxy-3-hydroxy-4-methylpentanoate  (cytosol)
   Genes: leuC or (leuC and leuD)

6. Valine dehydrogenase, EC 1.4.1.23, 1.4.1.9
   H2O + NAD+ + L-Valine <=> 3-Methyl-2-oxobutanoate + H+ + NADH + Ammonium  (cytosol)
   Genes: B7G68_RS06920

7. Valine transaminase, EC 2.6.1.6
   2-Oxoglutarate + L-Valine <=> 3-Methyl-2-oxobutanoate + L-Glutamate  (cytosol)
   Genes: B7G68_RS02900

8. Isoleucine transaminase, EC 2.6.1.42
   2-Oxoglutarate + L-Isoleucine <=> (S)-3-Methyl-2-oxopentanoate + L-Glutamate  (cytosol)
   Genes: B7G68_RS02900

9. Leucine transaminase (irreversible), EC 2.6.1.67
   4-Methyl-2-oxopentanoate + L-Glutamate => 2-Oxoglutarate + L-Leucine  (cytosol)
   Genes: B7G68_RS02900

10. L leucine dehydrogenase, EC 1.4.1.9
   H2O + L-Leucine + NAD+ <=> 4-Methyl-2-oxopentanoate + H+ + NADH + Ammonium  (cytosol)
   Genes: B7G68_RS06920

11. 3-isopropylmalate dehydrogenase, EC 1.1.1.85
   3-Carboxy-2-hydroxy-4-methylpentanoate + NAD+ => 3-Carboxy-4-methyl-2-oxopentanoate + H+ + NADH  (cytosol)
   Genes: leuB

12. 2-Oxo-4-methyl-3-carboxypentanoate decarboxylation, EC 1.1.1.85
   3-Carboxy-4-methyl-2-oxopentanoate + H+ => 4-Methyl-2-oxopentanoate + CO2  (cytosol)
   Genes: none (spontaneous)

13. 3-isopropylmalate dehydratase, EC 4.2.1.33
   3-Carboxy-2-hydroxy-4-methylpentanoate <=> 2-Isopropylmaleate + H2O  (cytosol)
   Genes: leuC or (leuC and leuD)

14. L-threonine deaminase, EC 4.3.1.19
   L-Threonine => 2-Oxobutanoate + Ammonium  (cytosol)
   Genes: B7G68_RS21060 or B7G68_RS04380

15. 2-aceto-2-hydroxybutanoate synthase, EC 2.2.1.6
   2-Oxobutanoate + H+ + Pyruvate => (S)-2-Aceto-2-hydroxybutanoate + CO2  (cytosol)
   Genes: ilvN and B7G68_RS06795

16. Ketol-acid reductoisomerase (2-Acetolactate), EC 1.1.1.86
   (S)-2-Aceto-2-hydroxybutanoate + H+ + NADPH <=> (R)-2,3-Dihydroxy-3-methylpentanoate + NADP+  (cytosol)
   Genes: WP_013078463.1

17. Dihydroxy-acid dehydratase (2,3-dihydroxy-3-methylpentanoate), EC 4.2.1.9
   (R)-2,3-Dihydroxy-3-methylpentanoate => (S)-3-Methyl-2-oxopentanoate + H2O  (cytosol)
   Genes: B7G68_RS01030 or ilvD or B7G68_RS09740 or B7G68_RS10315 or xylD

Genes: ilvN, B7G68_RS06795, B7G68_RS01030, ilvD, B7G68_RS09740, B7G68_RS10315, xylD, B7G68_RS02900, leuB, leuC, leuD, B7G68_RS07505, WP_013078463.1, B7G68_RS06920, B7G68_RS21060, B7G68_RS04380